Folate biosynthesis in unclassified Bacteroidales (metagenomic species pangenome msp_1273)
Subsystem of Gut microbiome atlas model msp_1273, a genome-scale metabolic model of unclassified Bacteroidales (metagenomic species pangenome msp_1273). It holds 7 reactions.
The model file names no subsystems; reactions are grouped by the subsystem or pathway that their identifiers have in BiGG, VMH, KEGG or MetaCyc, so a group may be only a fragment of its pathway.

reaction | equation | compartment | EC | gene rule | PMID
rxn00689: Tetrahydrofolate:L-glutamate gamma-ligase (ADP-forming) | ATP + L-Glutamate + Tetrahydrofolate → ADP + Phosphate + H+ + THF-L-glutamate | cytosol | 6.3.2.17 | - | -
rxn03167: 2-Amino-4-hydroxy-6-(erythro-1,2,3-trihydroxypropyl) | 3 H2O + 7,8-Dihydroneopterin 3'-triphosphate → 3 Phosphate + 3 H+ + Dihydroneopterin | cytosol | 3.1.3.1 | - | -
rxn02504: 2-Amino-4-hydroxy-6-(D-erythro-1,2,3-trihydroxypropyl)-7,8- | Dihydroneopterin ⇌ Glycolaldehyde + 6-hydroxymethyl dihydropterin | cytosol | 4.1.2.25 | - | -
rxn02200: 2-Amino-4-hydroxy-6-hydroxymethyl-7,8-dihydropteridine:4- | ABEE + 6-hydroxymethyl dihydropterin → H2O + Dihydropteroate | cytosol | 2.5.1.15 | - | -
rxn01603: 7,8-dihydropteroate:L-glutamate ligase (ADP-forming) | ATP + L-Glutamate + Dihydropteroate → ADP + Phosphate + H+ + Dihydrofolate | cytosol | 6.3.2.12, 6.3.2.17 | - | -
rxn02503: ATP:2-amino-4-hydroxy-6-hydroxymethyl-7,8-dihydropteridine | ATP + 6-hydroxymethyl dihydropterin → AMP + 2-Amino-4-hydroxy-6-hydroxymethyl-7-8-dihydropteridinediphosphate | cytosol | 2.7.6.3 | - | -
rxn02201: 2-Amino-4-hydroxy-6-hydroxymethyl-7,8-dihydropteridine- | ABEE + 2-Amino-4-hydroxy-6-hydroxymethyl-7-8-dihydropteridinediphosphate → PPi + Dihydropteroate | cytosol | 2.5.1.15 | - | -